Organism: Chamaesiphon minutus PCC 6605. Proteins placed by automatic annotation (unreviewed entries).

Sub-pathway: (R)-pantoate from 3-methyl-2-oxobutanoate
Step 1 of 2: 3-methyl-2-oxobutanoate hydroxymethyltransferase (EC 2.1.2.11). Genes: panB (Cha6605_3312, K9UIR8)
  (6R)-5,10-methylene-5,6,7,8-tetrahydrofolate + 3-methyl-2-oxobutanoate + H2O = 2-dehydropantoate + (6S)-5,6,7,8-tetrahydrofolate [RHEA:11824]
Step 2 of 2: 2-dehydropantoate 2-reductase (EC 1.1.1.169). Genes: Cha6605_5187 (K9UNQ7)
  (R)-pantoate + NADP(+) = 2-dehydropantoate + NADPH + H(+) [RHEA:16233]

Sub-pathway: beta-alanine from L-aspartate
Step 1 of 1: aspartate 1-decarboxylase (EC 4.1.1.11). Genes: panD (Cha6605_3255, K9UHK6)
  L-aspartate + H(+) = beta-alanine + CO2 [RHEA:19497]

Pathway: (R)-pantothenate biosynthesis (cofactor biosynthesis) in Chamaesiphon minutus PCC 6605.
